Pathway: Glyoxylate and dicarboxylate metabolism - Metabacillus hrfriensis
KEGG pathway mhrf00630
Organism: Metabacillus hrfriensis (Prokaryotes > Bacteria > Bacilli > Metabacillus)
The steps and any description are KEGG's general ones. This genome's genes are matched to them by orthology.
Only part of this genome's gene assignments is listed here.
Class: Metabolism > Carbohydrate metabolism

## Glyoxylate cycle (module M00012, complete in this genome)
Step 1: Acetyl-CoA + Oxaloacetate <=> Citrate. Citrate + CoA <=> Acetyl-CoA + H2O + Oxaloacetate (R00351, EC 2.3.3.5). Catalysed by 2-methylcitrate synthase: citZ (QLQ22_19140).
Step 2: Citrate <=> cis-Aconitate. Citrate <=> cis-Aconitate + H2O (R01325, EC 4.2.1.3). Catalysed by aconitate hydratase A / 2-methylisocitrate dehydratase: acnA (QLQ22_12280).
Step 3: cis-Aconitate <=> Isocitrate. Isocitrate <=> cis-Aconitate + H2O (R01900, EC 4.2.1.3). Catalysed by aconitate hydratase A / 2-methylisocitrate dehydratase: acnA.
Step 4: Isocitrate => Glyoxylate. Isocitrate <=> Succinate + Glyoxylate (R00479, EC 4.1.3.1). Catalysed by isocitrate/methylisocitrate lyase: aceA (QLQ22_05255).
Step 5: Acetyl-CoA + Glyoxylate => (S)-Malate. Reaction R00472 or R00473 then R10612.
Step 6: (S)-Malate <=> Oxaloacetate. (S)-Malate + NAD+ <=> Oxaloacetate + NADH + H+ (R00342, EC 1.1.1.37). Catalysed by malate dehydrogenase: mdh (QLQ22_19130).

## Propanoyl-CoA metabolism, propanoyl-CoA => succinyl-CoA (module M00741, partly present)
Step 1: Propanoyl-CoA => (S)-Methylmalonyl-CoA. Reaction R01859.
Step 2: (S)-Methylmalonyl-CoA => (R)-Methylmalonyl-CoA. (R)-Methylmalonyl-CoA <=> (S)-Methylmalonyl-CoA (R02765, EC 5.1.99.1). Catalysed by methylmalonyl-CoA/ethylmalonyl-CoA epimerase: mce (QLQ22_17315).
Step 3: (R)-Methylmalonyl-CoA <=> Succinyl-CoA (R00833, EC 5.4.99.2). Catalysed by methylmalonyl-CoA mutase: scpA (QLQ22_17360).

## Further reactions
  Acetyl-CoA => Acetoacetyl-CoA. 2 Acetyl-CoA <=> CoA + Acetoacetyl-CoA (R00238, EC 2.3.1.9). Catalysed by acetyl-CoA C-acetyltransferase: QLQ22_10085.
  (2S)-Ethylmalonyl-CoA <=> (2R)-Ethylmalonyl-CoA (R09979, EC 5.1.99.1). Catalysed by methylmalonyl-CoA/ethylmalonyl-CoA epimerase: mce.
  Glycine => L-Serine. 5,10-Methylenetetrahydrofolate + Glycine + H2O <=> Tetrahydrofolate + L-Serine (R00945, EC 2.1.2.1). Catalysed by glycine hydroxymethyltransferase: glyA (QLQ22_23985).
  Glycine => Ammonia. Glycine + Tetrahydrofolate + NAD+ <=> 5,10-Methylenetetrahydrofolate + Ammonia + CO2 + NADH + H+ (R01221, EC 1.4.1.27). Catalysed by glycine cleavage system P protein (glycine dehydrogenase) subunit 1: gcvPA (QLQ22_17620); dihydrolipoyl dehydrogenase: lpdA (QLQ22_10035), lpdA (QLQ22_17390); glycine cleavage system T protein (aminomethyltransferase): gcvT (QLQ22_17625); glycine cleavage system H protein: gcvH (QLQ22_21845).
  Oxalate => Formate. Oxalate <=> Formate + CO2 (R00522, EC 4.1.1.2). Catalysed by oxalate decarboxylase: QLQ22_15945.
  Formate <=> CO2. Formate + NAD+ <=> H+ + CO2 + NADH (R00519, EC 1.17.1.9). Catalysed by formate dehydrogenase major subunit: fdhF (QLQ22_12880).
  Glycolaldehyde <=> Glycolate. Glycolaldehyde + NAD+ + H2O <=> Glycolate + NADH + H+ (R01333, EC 1.2.1.21). Catalysed by lactaldehyde dehydrogenase / glycolaldehyde dehydrogenase: aldA (QLQ22_08525).
  L-Glutamate => L-Glutamine. ATP + L-Glutamate + Ammonia <=> ADP + Orthophosphate + L-Glutamine (R00253, EC 6.3.1.2). Catalysed by glutamine synthetase: glnA (QLQ22_12020).
  D-Glycerate <=> 2-Hydroxy-3-oxopropanoate. D-Glycerate + NAD+ <=> 2-Hydroxy-3-oxopropanoate + NADH + H+ (R01745, EC 1.1.1.60). Catalysed by 2-hydroxy-3-oxopropionate reductase: garR (QLQ22_08470).
  D-Glycerate <=> 2-Hydroxy-3-oxopropanoate. D-Glycerate + NADP+ <=> 2-Hydroxy-3-oxopropanoate + NADPH + H+ (R01747, EC 1.1.1.60). Catalysed by 2-hydroxy-3-oxopropionate reductase: garR.
  Acetate => Acetyl-CoA. ATP + Acetate + CoA <=> AMP + Diphosphate + Acetyl-CoA (R00235, EC 6.2.1.1). Catalysed by acetyl-CoA synthetase: QLQ22_19370, acsA (QLQ22_19520).
  4-Hydroxy-2-oxoglutarate <=> Pyruvate + Glyoxylate (R00470, EC 4.1.3.42). Catalysed by 2-dehydro-3-deoxyphosphogluconate aldolase / (4S)-4-hydroxy-2-oxoglutarate aldolase: QLQ22_02255.
  N-Formylderivatives => Formate. 10-Formyltetrahydrofolate + H2O <=> Formate + Tetrahydrofolate (R00944, EC 3.5.1.10). Catalysed by formyltetrahydrofolate deformylase: purU (QLQ22_19950).
  N-Formylderivatives => Formate. L-Formylkynurenine + H2O <=> Formate + L-Kynurenine (R01959, EC 3.5.1.9). Catalysed by arylformamidase: kynB (QLQ22_21035).

## Modules complete in this genome
  Glyoxylate cycle (M00012)
